Pathway: ABC transporters - Candidatus Koribacter versatilis
KEGG pathway aba02010
Organism: Candidatus Koribacter versatilis (Prokaryotes > Bacteria > Acidobacteriota > Korobacter)
Derived from the reference map by orthology, which does not show that the pathway is active here.
Class: Environmental Information Processing > Membrane transport

The ATP-binding cassette (ABC) transporters form one of the largest known protein families, and are widespread in bacteria, archaea, and eukaryotes. They couple ATP hydrolysis to active transport of a wide variety of substrates such as ions, sugars, lipids, sterols, peptides, proteins, and drugs. The structure of a prokaryotic ABC transporter usually consists of three components; typically two integral membrane proteins each having six transmembrane segments, two peripheral proteins that bind and hydrolyze ATP, and a periplasmic (or lipoprotein) substrate-binding protein. Many of the genes for the three components form operons as in fact observed in many bacterial and archaeal genomes. On the other hand, in a typical eukaryotic ABC transporter, the membrane spanning protein and the ATP-binding protein are fused, forming a multi-domain protein with the membrane-spanning domain (MSD) and the nucleotide-binding domain (NBD).

Interactions and regulation (reference wiring, genes placed by orthology):
* Orthophosphate is linked to the complex of Acid345_2972 [pstB] + Acid345_2973 [pstA] + Acid345_2974 [pstC] + Acid345_2975 [pstS] (relation type not given).
* Alkanesulfonate is linked to the complex of Acid345_0826 [ssuB] + Acid345_0827 [ssuC] + Acid345_0825 [ssuA] (relation type not given).
* Spermidine/Putrescine is linked to the complex of Acid345_1542 [potB] + Acid345_1543 [potC] + Acid345_1540 [potD] (relation type not given).
* Molybdate is linked to the complex of Acid345_1878 [modC] + Acid345_1877 [modB] + Acid345_1674 [modA] (relation type not given).
* Lipoprotein is linked to the complex of Acid345_3572 [lolD] + Acid345_3567 [lolC_E_F] (relation type not given).
* Lipopolysaccharide is linked to the complex of Acid345_1661 [lptB] + Acid345_1515 [lptF] (relation type not given).
* Heme is linked to the complex of Acid345_2303 [ccmB] + Acid345_2302 [ccmC] (relation type not given).
* Phospholipid is linked to the complex of Acid345_2891 [mlaF] + Acid345_2890 [mlaE] + Acid345_4517 [mlaD] (relation type not given).
* D-Xylose is linked to the complex of Acid345_0906 [xylG] + Acid345_0905 [xylH] + Acid345_0907 [xylF] (relation type not given).
* AI-2/D-Ribose/D-Xylose is linked to Acid345_2052 [rbsB]/Acid345_4006 [rbsB] (relation type not given).
* Biotin is linked to Acid345_3444 [bioY] (relation type not given).
* Biotin is linked to Acid345_3444 [bioY] (relation type not given).
* myo-Inositol is linked to Acid345_4002 [inositol transport system substrate-binding protein] (relation type not given).

Genes:
* Acid345_0825: ABC transporter, substrate-binding protein, aliphatic sulfonates [K15553]
* Acid345_0827: ABC aliphatic sulfonate transporter, inner membrane subunit [K15554]
* Acid345_0826: ABC transporter, ATPase subunit [K15555; EC 7.6.2.14]
* Acid345_1674: molybdenum ABC transporter, periplasmic molybdate-binding protein [K02020]
* Acid345_1877: Molybdate ABC transporter, inner membrane subunit [K02018]
* Acid345_1878: Molybdate ABC transporter, ATPase subunit [K02017; EC 7.3.2.5]
* Acid345_1540: ABC spermidine/putrescine transporter, periplasmic ligand binding protein [K11069]
* Acid345_1543: ABC spermidine/putrescine transporter, inner membrane subunit [K11070]
* Acid345_1542: ABC spermidine/putrescine transporter, inner membrane subunit [K11071]
* Acid345_4517: Mammalian cell entry related protein [K02067]
* Acid345_2890: protein of unknown function DUF140 [K02066]
* Acid345_2891: ABC transporter, ATPase subunit [K02065]
* Acid345_2052: monosaccharide ABC transporter substrate-binding protein, CUT2 family [K10439]
* Acid345_4006: monosaccharide ABC transporter substrate-binding protein, CUT2 family [K10439]
* Acid345_0907: xylose-binding protein [K10543]
* Acid345_0905: xylose ABC transporter membrane protein [K10544]
* Acid345_0906: monosaccharide ABC transporter ATP-binding protein, CUT2 family [K10545; EC 7.5.2.10]
* Acid345_4002: monosaccharide ABC transporter substrate-binding protein, CUT2 family [K17213]
* Acid345_2975: phosphate ABC transporter substrate-binding protein, PhoT family [K02040]
* Acid345_2974: phosphate ABC transporter membrane protein 1, PhoT family [K02037]
* Acid345_2973: phosphate ABC transporter membrane protein 2, PhoT family [K02038]
* Acid345_2972: phosphate ABC transporter ATP-binding protein, PhoT family [K02036; EC 7.3.2.1]
* Acid345_3444: BioY protein [K03523]
* Acid345_1437: conserved hypothetical protein [K20461]
* Acid345_1438: ABC transporter, ATPase subunit [K20459]
* Acid345_3567: Lipoprotein releasing system, transmembrane protein, LolC/E family [K09808]
* Acid345_3572: ABC transporter, ATPase subunit [K09810; EC 7.6.2.-]
* Acid345_2302: cytochrome c assembly protein [K02195]
* Acid345_2303: cytochrome c-type biogenesis protein CcmB [K02194]
* Acid345_1515: transporter, YjgP/YjgQ family [K07091, K11720]
* Acid345_1661: ABC transporter, ATPase subunit [K06861; EC 7.5.2.5]
* Acid345_3781: ABC transporter, ATPase subunit [K11085; EC 7.5.2.6]
* Acid345_1514: ABC transporter, ATPase subunit [K18889]
* Acid345_2371: ABC transporter, ATPase subunit [K18890]

Compounds on the reference map, across all species:
Orthophosphate; L-Glutamate; D-Glucose; Heme; Manganese; Glycine; Zinc cation; L-Alanine; L-Lysine; L-Aspartate; Glutathione; Sulfate; L-Arginine; L-Glutamine; L-Serine; Copper; L-Ornithine; L-Phenylalanine; Urea; Nitrite; Sucrose; sn-Glycerol 3-phosphate; D-Fructose; Oligopeptide; Dipeptide; Choline; Glycerol; Biotin; D-Ribose; L-Leucine; Putrescine; L-Histidine; myo-Inositol; N-Acetyl-D-glucosamine; L-Proline; L-Amino acid; D-Mannose; Cobalt ion; D-Xylose; L-Valine; Cellobiose; L-Threonine; Maltose; Adenosine; Lactose; Nitrate; Taurine; Riboflavin; L-Arabinose; HCO3-; Nickel; Inosine; Uridine; Spermidine; Thiosulfate; Deoxyguanosine; D-Galacturonate; Lipopolysaccharide; Thiamine; Xylitol; Guanosine; Mannitol; L-Isoleucine; 5-Aminolevulinate; Pectate; Cytidine; Carnitine; L-Cystine; Raffinose; Erythritol; Deoxyuridine; Deoxyadenosine; Betaine; D-Sorbitol; D-Methionine; Phospholipid; Deoxycytidine; Choline sulfate; Cyclomaltodextrin; alpha,alpha-Trehalose; Orthophosphoric monoester; Hydroxyproline; Inositol 1-phosphate; 4-Trimethylammoniobutanoate; 4-Amino-5-hydroxymethyl-2-methylpyrimidine; Sodium cation; Cyanate; D-Allose; Phthalate; Xylobiose; Bacitracin; Chitobiose; Nopaline; D-Rhamnose; Xanthosine; Lipoprotein; Maltotriose; Maltodextrin; Oleandomycin; Isomaltotriose; Digalacturonate; 2-Aminoethylphosphonate; Galactose oligosaccharide; Methyl beta-D-galactoside; (E)-4-(Trimethylammonio)but-2-enoate; Octopine; Ciprofloxacin; Melibiose; Deoxyinosine; Vitamin B12; Fe(III)hydroxamate; Fe(III)dicitrate; Fe-enterobactin; Molybdate; Norfloxacin; Capsular polysaccharide; Lipo-oligosaccharide; Teichoic acid; Hemine; Sparfloxacin; Moxifloxacin; Polymyxin B; Colistin sulfate; Fe2+; Fe3+; Alkanesulfonate; Coelichelin; AI-2; Mannopine; Nickel(2+); N-Formyl-4-amino-5-aminomethyl-2-methylpyrimidine; alpha-1,5-L-Arabinobiose; alpha-1,5-L-Arabinotriose; alpha-1,5-L-Arabinotetraose; Aldotetraouronic acid; Tungstate; D-Galactofuranose; S-Methyl-L-cysteine; Maltotetraose
